purine degradation

Organism: Sorghum bicolor
Source: SorghumCyc 1.0.1 (computationally predicted pathway/genome database)

Identifier: PWY-5044
Synonyms: purine catabolism; purine nucleotide degradation; purine nucleotide catabolism
Pathway class: Purine Degradation
Linked pathways: allantoin -> superpathway of allantoin degradation in plants; xanthine -> salvage pathways of purine nucleosides II (plant)
Expected taxonomic range: Embryophyta
Evidence: computational

Reactions in order:
1. AMP + H2O => inosine-5'-phosphate + ammonia (EC 3.5.4.6; AMP-DEAMINASE-RXN)
   enzyme: AMP deaminase 2, putative, expressed, encoded by Sb02g043940.1 (SB02G043940.1), Sb09g016850.1 (SB09G016850.1)
2. H2O + NAD+ + inosine-5'-phosphate => xanthosine-5-phosphate + NADH (EC 1.1.1.205; IMP-DEHYDROG-RXN)
   enzyme: inosine-5-monophosphate dehydrogenase 2, putative, expressed, encoded by Sb02g002640.1 (SB02G002640.1), Sb01g006320.1 (SB01G006320.1)
   enzyme: IMP dehydrogenase, encoded by Sb08g004470.1 (SB08G004470.1), Sb06g029000.1 (SB06G029000.1), Sb06g028990.1 (SB06G028990.1), Sb05g017490.1 (SB05G017490.1), Sb05g004570.1 (SB05G004570.1), Sb03g046640.1 (SB03G046640.1), Sb03g044210.1 (SB03G044210.1), Sb02g039250.1 (SB02G039250.1), Sb02g039240.1 (SB02G039240.1), Sb02g003120.3 (SB02G003120.3), Sb02g003120.2 (SB02G003120.2), Sb02g003120.1 (SB02G003120.1), Sb01g005960.1 (SB01G005960.1)
3. xanthosine-5-phosphate + H2O => xanthosine + phosphate (EC 3.1.3.5; XMPXAN-RXN)
   no enzyme is linked to this step in the database
4. GMP + H2O => guanosine + phosphate (EC 3.1.3.5; RXN-7609)
   no enzyme is linked to this step in the database
5. H2O + guanosine => ammonia + xanthosine (EC 3.5.4.15; GUANOSINE-DEAMINASE-RXN)
   no enzyme is linked to this step in the database
6. xanthosine + H2O => xanthine + D-ribose (EC 3.2.2.1; RXN0-363)
   no enzyme is linked to this step in the database
   follows step 3
7. inosine-5'-phosphate + H2O => inosine + phosphate (EC 3.1.3.5; RXN-7607)
   no enzyme is linked to this step in the database
   follows step 1
8. inosine + H2O => hypoxanthine + D-ribose (EC 3.2.2.2; INOSINE-NUCLEOSIDASE-RXN)
   no enzyme is linked to this step in the database
9. hypoxanthine + NAD+ + H2O => xanthine + NADH + H+ (EC 1.17.1.4; RXN-7682)
   no enzyme is linked to this step in the database
10. guanosine + H2O => guanine + D-ribose (EC 3.2.2.1; RXN0-366)
   no enzyme is linked to this step in the database
   follows step 4
11. H2O + guanine => ammonia + xanthine (EC 3.5.4.3; GUANINE-DEAMINASE-RXN)
   no enzyme is linked to this step in the database
12. xanthine + NAD+ + H2O => urate + NADH + H+ (EC 1.17.1.4; RXN0-901)
   enzyme: xanthine dehydrogenase, encoded by Sb09g026680.1 (SB09G026680.1), Sb09g026670.1 (SB09G026670.1), Sb06g032740.1 (SB06G032740.1), Sb06g032700.2 (SB06G032700.2), Sb06g032700.1 (SB06G032700.1), Sb04g007320.2 (SB04G007320.2), Sb04g007320.1 (SB04G007320.1), Sb03g037790.1 (SB03G037790.1), Sb02g009150.1 (SB02G009150.1), Sb02g009140.1 (SB02G009140.1), Sb02g009130.1 (SB02G009130.1), Sb02g009120.2 (SB02G009120.2), Sb02g009120.1 (SB02G009120.1), Sb02g003720.1 (SB02G003720.1), Sb01g036780.1 (SB01G036780.1), Sb01g031520.2 (SB01G031520.2), Sb01g031520.1 (SB01G031520.1), Sb01g005680.1 (SB01G005680.1), Sb01g005670.1 (SB01G005670.1), Sb01g005650.1 (SB01G005650.1)
   follows step 6, 9
13. urate + O2 => allantoin + CO2 + H2O2 (EC 1.7.3.3; RXN-7610)
   enzyme: uricase, putative, expressed, encoded by Sb03g040810.1 (SB03G040810.1), Sb03g040810.2 (SB03G040810.2)

Genes (39): Sb02g043940.1, Sb09g016850.1, Sb02g002640.1, Sb01g006320.1, Sb08g004470.1, Sb06g029000.1, Sb06g028990.1, Sb05g017490.1, Sb05g004570.1, Sb03g046640.1, Sb03g044210.1, Sb02g039250.1, Sb02g039240.1, Sb02g003120.3, Sb02g003120.2, Sb02g003120.1, Sb01g005960.1, Sb09g026680.1, Sb09g026670.1, Sb06g032740.1, Sb06g032700.2, Sb06g032700.1, Sb04g007320.2, Sb04g007320.1, Sb03g037790.1, Sb02g009150.1, Sb02g009140.1, Sb02g009130.1, Sb02g009120.2, Sb02g009120.1, Sb02g003720.1, Sb01g036780.1, Sb01g031520.2, Sb01g031520.1, Sb01g005680.1, Sb01g005670.1, Sb01g005650.1, Sb03g040810.1, Sb03g040810.2
